MapMan bin: Protein modification > phosphorylation > CMGC protein kinase superfamily > protein kinase (SRPK)
Species: Panicum hallii
Database: MapMan bin assignment (PLAZA 5.0)
Identifier: 18.4.3.5
Parent bin: Protein modification > phosphorylation > CMGC protein kinase superfamily

Genes assigned to this bin (3):
- Pahal.2G359000
- Pahal.2G370000
- Pahal.9G088400
